A KEGG organism pathway
Organism: Providencia zhijiangensis (Prokaryotes > Bacteria > Enterobacteria > Providencia)
Genes are placed on KEGG's reference pathway by orthology. The organism may not use every step.
Only part of this genome's gene assignments is listed here.

## Reactions
  Enzyme N6-(dihydrolipoyl)lysine => Enzyme N6-(lipoyl)lysine. Enzyme N6-(dihydrolipoyl)lysine + NAD+ <=> Enzyme N6-(lipoyl)lysine + NADH + H+ (R07618, EC 1.8.1.4). Catalysed by dihydrolipoyl dehydrogenase: lpdA (QS795_012270).
  2-Methylbut-2-enoyl-CoA => (2S,3S)-3-Hydroxy-2-methylbutanoyl-CoA. (2S,3S)-3-Hydroxy-2-methylbutanoyl-CoA <=> 2-Methylbut-2-enoyl-CoA + H2O (R04204, EC 4.2.1.17). Catalysed by 3-hydroxyacyl-CoA dehydrogenase / enoyl-CoA hydratase / 3-hydroxybutyryl-CoA epimerase: fadJ (QS795_010925); 3-hydroxyacyl-CoA dehydrogenase / enoyl-CoA hydratase / 3-hydroxybutyryl-CoA epimerase / enoyl-CoA isomerase: fadB (QS795_002480).
  (2S,3S)-3-Hydroxy-2-methylbutanoyl-CoA <=> 2-Methylacetoacetyl-CoA. (2S,3S)-3-Hydroxy-2-methylbutanoyl-CoA + NAD+ <=> 2-Methylacetoacetyl-CoA + NADH + H+ (R04203, EC 1.1.1.35). Catalysed by 3-hydroxyacyl-CoA dehydrogenase / enoyl-CoA hydratase / 3-hydroxybutyryl-CoA epimerase: fadJ; 3-hydroxyacyl-CoA dehydrogenase / enoyl-CoA hydratase / 3-hydroxybutyryl-CoA epimerase / enoyl-CoA isomerase: fadB.
  2-Methylacetoacetyl-CoA => Propanoyl-CoA + Acetyl-CoA. Propanoyl-CoA + Acetyl-CoA <=> CoA + 2-Methylacetoacetyl-CoA (R00927, EC 2.3.1.16). Catalysed by acetyl-CoA acyltransferase: fadA (QS795_002475), fadI (QS795_010930).
  Acetyl-CoA <=> Acetoacetyl-CoA. 2 Acetyl-CoA <=> CoA + Acetoacetyl-CoA (R00238, EC 2.3.1.16). Catalysed by acetyl-CoA acyltransferase: fadA, fadI.
  2-Methylprop-2-enoyl-CoA => (S)-3-Hydroxyisobutyryl-CoA. 2-Methylprop-2-enoyl-CoA + H2O <=> (S)-3-Hydroxyisobutyryl-CoA (R04224, EC 4.2.1.17). Catalysed by 3-hydroxyacyl-CoA dehydrogenase / enoyl-CoA hydratase / 3-hydroxybutyryl-CoA epimerase: fadJ; 3-hydroxyacyl-CoA dehydrogenase / enoyl-CoA hydratase / 3-hydroxybutyryl-CoA epimerase / enoyl-CoA isomerase: fadB.
  3-Methylcrotonyl-CoA <=> 3-Hydroxyisovaleryl-CoA. 3-Hydroxyisovaleryl-CoA <=> 3-Methylcrotonyl-CoA + H2O (R04137, EC 4.2.1.17). Catalysed by 3-hydroxyacyl-CoA dehydrogenase / enoyl-CoA hydratase / 3-hydroxybutyryl-CoA epimerase: fadJ; 3-hydroxyacyl-CoA dehydrogenase / enoyl-CoA hydratase / 3-hydroxybutyryl-CoA epimerase / enoyl-CoA isomerase: fadB.

Name of this pathway: Valine, leucine and isoleucine degradation - Providencia zhijiangensis
KEGG pathway pzj00280
Class: Metabolism > Amino acid metabolism
